Thiamine diphosphate biosynthesis in Spiribacter vilamensis

Class: Cofactor biosynthesis. Proteins placed by automatic annotation (unreviewed entries).

Sub-pathway: thiamine phosphate from 4-amino-2-methyl-5-diphosphomethylpyrimidine and 4-methyl-5-(2-phosphoethyl)-thiazole
Step 1 of 1: thiamine phosphate synthase (EC 2.5.1.3). Genes: thiE (EV698_1984, A0A4Q8D2R5)
  2-[(2R,5Z)-2-carboxy-4-methylthiazol-5(2H)-ylidene]ethyl phosphate + 4-amino-2-methyl-5-(diphosphooxymethyl)pyrimidine + 2 H(+) = thiamine phosphate + CO2 + diphosphate [RHEA:47844]
  2-(2-carboxy-4-methylthiazol-5-yl)ethyl phosphate + 4-amino-2-methyl-5-(diphosphooxymethyl)pyrimidine + 2 H(+) = thiamine phosphate + CO2 + diphosphate [RHEA:47848]
  4-methyl-5-(2-phosphooxyethyl)-thiazole + 4-amino-2-methyl-5-(diphosphooxymethyl)pyrimidine + H(+) = thiamine phosphate + diphosphate [RHEA:22328]

Sub-pathway: thiamine diphosphate from thiamine phosphate
Step 1 of 1: thiamine-phosphate kinase (EC 2.7.4.16). Genes: thiL (EV698_1292, A0A4Q8D0Z5)
  thiamine phosphate + ATP = thiamine diphosphate + ADP [RHEA:15913]

Not placed at a step:
Member: thiazole synthase (EC 2.8.1.10). Genes: thiG (EV698_1630, A0A4Q8D1Z7)
  [ThiS sulfur-carrier protein]-C-terminal-Gly-aminoethanethioate + 2-iminoacetate + 1-deoxy-D-xylulose 5-phosphate = [ThiS sulfur-carrier protein]-C-terminal Gly-Gly + 2-[(2R,5Z)-2-carboxy-4-methylthiazol-5(2H)-ylidene]ethyl phosphate + 2 H2O + H(+) [RHEA:26297]
Other members. Genes: EV698_0743 (A0A4V2GJ12)
